RNA processing > RNA 3'-end processing > snRNA maturation
Oryza sativa ssp. japonica, MapMan bin assignment (PLAZA 5.0)

Identifier: 16.3.2
Parent bin: RNA processing > RNA 3'-end processing
Child terms with annotated genes: RNA processing > RNA 3'-end processing > snRNA maturation > DSP snRNA processing complex (5)

RNA processing > RNA 3'-end processing > snRNA maturation > DSP snRNA processing complex (5):
LOC4326450, LOC4326768, LOC4332221, LOC4334816, LOC4349898
